Protein biosynthesis > aminoacyl-tRNA synthetase activities > valine-tRNA ligase
Oryza sativa Kitaake, MapMan bin assignment (PLAZA 5.0)

Identifier: 17.2.22
Parent bin: Protein biosynthesis > aminoacyl-tRNA synthetase activities

Genes assigned to this bin (5):
OsKitaake03g169400, OsKitaake03g300300, OsKitaake07g042300, OsKitaake03g011100, OsKitaake10g152600
